Cytoskeleton organisation > actin and tubulin folding > post-CCT Tubulin folding pathway > TFC tubulin folding cofactors
Oropetium thomaeum, MapMan bin assignment (PLAZA 5.0)

Identifier: 20.3.3.1
Parent bin: Cytoskeleton organisation > actin and tubulin folding > post-CCT Tubulin folding pathway
Child terms with annotated genes: Cytoskeleton organisation > actin and tubulin folding > post-CCT Tubulin folding pathway > TFC tubulin folding cofactors > cofactor (TFC-A) (2); Cytoskeleton organisation > actin and tubulin folding > post-CCT Tubulin folding pathway > TFC tubulin folding cofactors > cofactor (TFC-B) (1); Cytoskeleton organisation > actin and tubulin folding > post-CCT Tubulin folding pathway > TFC tubulin folding cofactors > cofactor (TFC-C) (1); Cytoskeleton organisation > actin and tubulin folding > post-CCT Tubulin folding pathway > TFC tubulin folding cofactors > cofactor (TFC-D) (1); Cytoskeleton organisation > actin and tubulin folding > post-CCT Tubulin folding pathway > TFC tubulin folding cofactors > cofactor (TFC-E) (1)

Cytoskeleton organisation > actin and tubulin folding > post-CCT Tubulin folding pathway > TFC tubulin folding cofactors > cofactor (TFC-A) (2):
Ot_Chr1_g04639, Ot_Chr2_g16213

Cytoskeleton organisation > actin and tubulin folding > post-CCT Tubulin folding pathway > TFC tubulin folding cofactors > cofactor (TFC-B) (1):
Ot_Chr1_g24920

Cytoskeleton organisation > actin and tubulin folding > post-CCT Tubulin folding pathway > TFC tubulin folding cofactors > cofactor (TFC-C) (1):
Ot_Chr1_g11459

Cytoskeleton organisation > actin and tubulin folding > post-CCT Tubulin folding pathway > TFC tubulin folding cofactors > cofactor (TFC-D) (1):
Ot_Chr1_g09452

Cytoskeleton organisation > actin and tubulin folding > post-CCT Tubulin folding pathway > TFC tubulin folding cofactors > cofactor (TFC-E) (1):
Ot_Chr5_g15238
